Organism: Setaria italica
Source: PlantRegMap (part 1 of 3)
Method: promoter scan with the factor's binding motif, no further support

Genes with the motif in their promoter (5132):
Seita.1G000200, Seita.1G000500, Seita.1G000900, Seita.1G001600, Seita.1G001900, Seita.1G002100, Seita.1G002200, Seita.1G003100, Seita.1G003400, Seita.1G004100, Seita.1G004200, Seita.1G004400, Seita.1G004600, Seita.1G004900, Seita.1G005000, Seita.1G007300, Seita.1G007900, Seita.1G009500, Seita.1G010000, Seita.1G010400, Seita.1G010700, Seita.1G010800, Seita.1G011100, Seita.1G011900, Seita.1G012100,
Seita.1G012200, Seita.1G013200, Seita.1G014000, Seita.1G014700, Seita.1G014800, Seita.1G014900, Seita.1G015100, Seita.1G015200, Seita.1G015300, Seita.1G015400, Seita.1G016000, Seita.1G016600, Seita.1G017100, Seita.1G017800, Seita.1G019100, Seita.1G019400, Seita.1G019600, Seita.1G019700, Seita.1G020300, Seita.1G020400, Seita.1G020600, Seita.1G022600, Seita.1G023300, Seita.1G023500, Seita.1G024700,
Seita.1G025500, Seita.1G027100, Seita.1G027200, Seita.1G027300, Seita.1G028400, Seita.1G028500, Seita.1G029300, Seita.1G029400, Seita.1G030600, Seita.1G031600, Seita.1G031700, Seita.1G032000, Seita.1G032200, Seita.1G032300, Seita.1G032800, Seita.1G033400, Seita.1G033600, Seita.1G034800, Seita.1G035000, Seita.1G035100, Seita.1G036300, Seita.1G037700, Seita.1G038000, Seita.1G038200, Seita.1G038600,
Seita.1G038700, Seita.1G040200, Seita.1G041000, Seita.1G045100, Seita.1G045500, Seita.1G046800, Seita.1G046900, Seita.1G047300, Seita.1G048100, Seita.1G048400, Seita.1G049300, Seita.1G049500, Seita.1G050400, Seita.1G051000, Seita.1G054300, Seita.1G054500, Seita.1G054900, Seita.1G055700, Seita.1G055900, Seita.1G056900, Seita.1G057200, Seita.1G057900, Seita.1G058800, Seita.1G058900, Seita.1G059900,
Seita.1G060200, Seita.1G061000, Seita.1G061200, Seita.1G062700, Seita.1G063400, Seita.1G064400, Seita.1G064500, Seita.1G064600, Seita.1G066200, Seita.1G066300, Seita.1G067100, Seita.1G067200, Seita.1G067400, Seita.1G067600, Seita.1G067700, Seita.1G068100, Seita.1G068200, Seita.1G068800, Seita.1G069200, Seita.1G069400, Seita.1G069900, Seita.1G070800, Seita.1G071600, Seita.1G071800, Seita.1G072100,
Seita.1G073900, Seita.1G074000, Seita.1G075300, Seita.1G075700, Seita.1G076300, Seita.1G077300, Seita.1G078800, Seita.1G081100, Seita.1G081700, Seita.1G081800, Seita.1G082700, Seita.1G084700, Seita.1G085200, Seita.1G086600, Seita.1G086900, Seita.1G087500, Seita.1G087600, Seita.1G087700, Seita.1G087800, Seita.1G088700, Seita.1G089000, Seita.1G089400, Seita.1G089900, Seita.1G090900, Seita.1G091600,
Seita.1G092400, Seita.1G093700, Seita.1G095100, Seita.1G096200, Seita.1G096300, Seita.1G097900, Seita.1G098000, Seita.1G098600, Seita.1G099400, Seita.1G100000, Seita.1G100600, Seita.1G101300, Seita.1G101600, Seita.1G101900, Seita.1G102200, Seita.1G102500, Seita.1G102900, Seita.1G104700, Seita.1G105600, Seita.1G106700, Seita.1G107200, Seita.1G107400, Seita.1G107800, Seita.1G108500, Seita.1G108900,
Seita.1G109200, Seita.1G109600, Seita.1G109700, Seita.1G109800, Seita.1G110500, Seita.1G111900, Seita.1G112100, Seita.1G112300, Seita.1G112400, Seita.1G112500, Seita.1G112800, Seita.1G113000, Seita.1G113300, Seita.1G113400, Seita.1G114100, Seita.1G114400, Seita.1G115700, Seita.1G115900, Seita.1G116000, Seita.1G116300, Seita.1G116400, Seita.1G116600, Seita.1G117100, Seita.1G118600, Seita.1G119300,
Seita.1G119600, Seita.1G119900, Seita.1G120500, Seita.1G121300, Seita.1G122300, Seita.1G122500, Seita.1G124100, Seita.1G124900, Seita.1G125800, Seita.1G126200, Seita.1G126400, Seita.1G127300, Seita.1G128200, Seita.1G128800, Seita.1G129500, Seita.1G129600, Seita.1G130500, Seita.1G130900, Seita.1G132000, Seita.1G132900, Seita.1G133300, Seita.1G134000, Seita.1G135500, Seita.1G135700, Seita.1G135800,
Seita.1G135900, Seita.1G137300, Seita.1G137600, Seita.1G138100, Seita.1G138200, Seita.1G138600, Seita.1G138900, Seita.1G139600, Seita.1G142000, Seita.1G143100, Seita.1G143300, Seita.1G143600, Seita.1G143700, Seita.1G144100, Seita.1G145000, Seita.1G145500, Seita.1G146200, Seita.1G146400, Seita.1G146600, Seita.1G149000, Seita.1G149600, Seita.1G150600, Seita.1G150800, Seita.1G150900, Seita.1G151400,
Seita.1G151800, Seita.1G152400, Seita.1G152600, Seita.1G152900, Seita.1G153500, Seita.1G154900, Seita.1G156100, Seita.1G156300, Seita.1G156600, Seita.1G157300, Seita.1G160200, Seita.1G160500, Seita.1G161300, Seita.1G161800, Seita.1G162700, Seita.1G163600, Seita.1G164100, Seita.1G164300, Seita.1G165500, Seita.1G165800, Seita.1G165900, Seita.1G166700, Seita.1G167100, Seita.1G167400, Seita.1G168900,
Seita.1G169000, Seita.1G170600, Seita.1G171500, Seita.1G171800, Seita.1G172500, Seita.1G172600, Seita.1G173000, Seita.1G174200, Seita.1G175200, Seita.1G175700, Seita.1G176200, Seita.1G176900, Seita.1G177200, Seita.1G179000, Seita.1G179400, Seita.1G181500, Seita.1G182200, Seita.1G182400, Seita.1G182600, Seita.1G182700, Seita.1G183900, Seita.1G186000, Seita.1G186500, Seita.1G186700, Seita.1G187200,
Seita.1G188200, Seita.1G189100, Seita.1G189900, Seita.1G190100, Seita.1G190300, Seita.1G191800, Seita.1G193300, Seita.1G193400, Seita.1G193800, Seita.1G194300, Seita.1G194900, Seita.1G195000, Seita.1G195800, Seita.1G197600, Seita.1G197900, Seita.1G198100, Seita.1G198300, Seita.1G198700, Seita.1G199400, Seita.1G199800, Seita.1G200100, Seita.1G200600, Seita.1G201800, Seita.1G202600, Seita.1G203000,
Seita.1G203400, Seita.1G203600, Seita.1G204400, Seita.1G204700, Seita.1G204800, Seita.1G205500, Seita.1G206100, Seita.1G206500, Seita.1G206600, Seita.1G207000, Seita.1G207100, Seita.1G208400, Seita.1G209400, Seita.1G211000, Seita.1G211400, Seita.1G211600, Seita.1G212000, Seita.1G212100, Seita.1G213200, Seita.1G213600, Seita.1G215100, Seita.1G215400, Seita.1G216100, Seita.1G216800, Seita.1G217800,
Seita.1G218400, Seita.1G219700, Seita.1G220400, Seita.1G220700, Seita.1G220800, Seita.1G221100, Seita.1G221900, Seita.1G224000, Seita.1G224100, Seita.1G225300, Seita.1G227100, Seita.1G227900, Seita.1G228000, Seita.1G228300, Seita.1G228700, Seita.1G229100, Seita.1G229200, Seita.1G229300, Seita.1G230600, Seita.1G230900, Seita.1G231800, Seita.1G232400, Seita.1G233500, Seita.1G234000, Seita.1G234600,
Seita.1G234900, Seita.1G235500, Seita.1G236600, Seita.1G237300, Seita.1G237900, Seita.1G238000, Seita.1G238300, Seita.1G239400, Seita.1G241000, Seita.1G241300, Seita.1G242000, Seita.1G242800, Seita.1G243200, Seita.1G244000, Seita.1G244100, Seita.1G244500, Seita.1G245600, Seita.1G245700, Seita.1G246300, Seita.1G247300, Seita.1G249800, Seita.1G249900, Seita.1G250100, Seita.1G250600, Seita.1G251500,
Seita.1G252900, Seita.1G253100, Seita.1G253300, Seita.1G254000, Seita.1G255400, Seita.1G256000, Seita.1G257900, Seita.1G258200, Seita.1G258300, Seita.1G258400, Seita.1G264900, Seita.1G265200, Seita.1G265700, Seita.1G265800, Seita.1G266500, Seita.1G267100, Seita.1G267400, Seita.1G268200, Seita.1G269400, Seita.1G273400, Seita.1G273900, Seita.1G274900, Seita.1G276500, Seita.1G276700, Seita.1G280400,
Seita.1G280800, Seita.1G281300, Seita.1G284100, Seita.1G285100, Seita.1G285600, Seita.1G285700, Seita.1G285900, Seita.1G286400, Seita.1G286600, Seita.1G287200, Seita.1G287500, Seita.1G287700, Seita.1G288400, Seita.1G289700, Seita.1G290100, Seita.1G290900, Seita.1G291500, Seita.1G292400, Seita.1G292700, Seita.1G296000, Seita.1G296600, Seita.1G297600, Seita.1G298500, Seita.1G299200, Seita.1G299400,
Seita.1G299500, Seita.1G299900, Seita.1G300500, Seita.1G300700, Seita.1G300800, Seita.1G301500, Seita.1G303100, Seita.1G304300, Seita.1G304500, Seita.1G305000, Seita.1G305700, Seita.1G305800, Seita.1G309500, Seita.1G309900, Seita.1G310300, Seita.1G310600, Seita.1G311000, Seita.1G311700, Seita.1G311800, Seita.1G312800, Seita.1G313200, Seita.1G313800, Seita.1G315200, Seita.1G315900, Seita.1G317000,
Seita.1G317600, Seita.1G318500, Seita.1G318700, Seita.1G319400, Seita.1G319900, Seita.1G320000, Seita.1G320900, Seita.1G322400, Seita.1G325000, Seita.1G326600, Seita.1G327700, Seita.1G327800, Seita.1G328400, Seita.1G328500, Seita.1G328900, Seita.1G329500, Seita.1G329600, Seita.1G330900, Seita.1G331000, Seita.1G331200, Seita.1G331800, Seita.1G332000, Seita.1G332700, Seita.1G333900, Seita.1G334500,
Seita.1G335000, Seita.1G335200, Seita.1G335300, Seita.1G335800, Seita.1G336800, Seita.1G337000, Seita.1G337100, Seita.1G338900, Seita.1G340000, Seita.1G340300, Seita.1G341200, Seita.1G341300, Seita.1G341400, Seita.1G342200, Seita.1G342800, Seita.1G343300, Seita.1G343400, Seita.1G344000, Seita.1G344100, Seita.1G344200, Seita.1G344300, Seita.1G344400, Seita.1G344800, Seita.1G345400, Seita.1G346200,
Seita.1G347100, Seita.1G347600, Seita.1G347700, Seita.1G348000, Seita.1G348600, Seita.1G349800, Seita.1G351600, Seita.1G351900, Seita.1G352500, Seita.1G352700, Seita.1G352800, Seita.1G353900, Seita.1G354300, Seita.1G355600, Seita.1G356000, Seita.1G356100, Seita.1G356900, Seita.1G358100, Seita.1G358200, Seita.1G358400, Seita.1G358500, Seita.1G358800, Seita.1G359200, Seita.1G359300, Seita.1G359400,
Seita.1G359800, Seita.1G359900, Seita.1G360800, Seita.1G362100, Seita.1G362300, Seita.1G363200, Seita.1G363300, Seita.1G363900, Seita.1G364400, Seita.1G364900, Seita.1G365100, Seita.1G365300, Seita.1G365400, Seita.1G365500, Seita.1G365900, Seita.1G366400, Seita.1G366800, Seita.1G369200, Seita.1G369300, Seita.1G369600, Seita.1G369700, Seita.1G370700, Seita.1G370900, Seita.1G371300, Seita.1G371800,
Seita.1G372300, Seita.1G373200, Seita.1G373400, Seita.1G373700, Seita.1G374000, Seita.1G374400, Seita.1G374900, Seita.1G375600, Seita.1G376900, Seita.1G377000, Seita.1G377200, Seita.1G377700, Seita.1G378200, Seita.1G379000, Seita.1G379400, Seita.1G379500, Seita.1G379700, Seita.1G379800, Seita.1G380000, Seita.1G380100, Seita.2G000400, Seita.2G002300, Seita.2G002800, Seita.2G003400, Seita.2G003800,
Seita.2G004200, Seita.2G004500, Seita.2G005700, Seita.2G005800, Seita.2G006700, Seita.2G009700, Seita.2G010100, Seita.2G011600, Seita.2G011900, Seita.2G014000, Seita.2G014400, Seita.2G015400, Seita.2G017600, Seita.2G018300, Seita.2G018800, Seita.2G020800, Seita.2G021300, Seita.2G022500, Seita.2G024200, Seita.2G024400, Seita.2G025100, Seita.2G025300, Seita.2G025500, Seita.2G026200, Seita.2G026400,
Seita.2G026700, Seita.2G027700, Seita.2G028500, Seita.2G028800, Seita.2G028900, Seita.2G029600, Seita.2G030200, Seita.2G031800, Seita.2G032500, Seita.2G033100, Seita.2G033700, Seita.2G034000, Seita.2G034900, Seita.2G037100, Seita.2G037300, Seita.2G037700, Seita.2G038000, Seita.2G038200, Seita.2G038300, Seita.2G040100, Seita.2G040400, Seita.2G041100, Seita.2G042600, Seita.2G042700, Seita.2G043100,
Seita.2G043600, Seita.2G043800, Seita.2G044400, Seita.2G044500, Seita.2G044700, Seita.2G045200, Seita.2G046800, Seita.2G047600, Seita.2G047700, Seita.2G048200, Seita.2G048400, Seita.2G051200, Seita.2G051900, Seita.2G052100, Seita.2G053600, Seita.2G054300, Seita.2G054800, Seita.2G055100, Seita.2G056000, Seita.2G056100, Seita.2G057500, Seita.2G057700, Seita.2G057900, Seita.2G058500, Seita.2G058700,
Seita.2G059800, Seita.2G062200, Seita.2G062700, Seita.2G063400, Seita.2G063500, Seita.2G064400, Seita.2G065000, Seita.2G065400, Seita.2G066400, Seita.2G067000, Seita.2G069000, Seita.2G069300, Seita.2G070500, Seita.2G071400, Seita.2G071500, Seita.2G071600, Seita.2G072200, Seita.2G072700, Seita.2G074600, Seita.2G075900, Seita.2G076500, Seita.2G077400, Seita.2G077600, Seita.2G079100, Seita.2G079300,
Seita.2G081100, Seita.2G081300, Seita.2G081900, Seita.2G083300, Seita.2G084100, Seita.2G084300, Seita.2G084700, Seita.2G085400, Seita.2G085500, Seita.2G086400, Seita.2G087900, Seita.2G088100, Seita.2G088200, Seita.2G088500, Seita.2G088900, Seita.2G089700, Seita.2G090200, Seita.2G090300, Seita.2G090800, Seita.2G091400, Seita.2G093000, Seita.2G093400, Seita.2G094700, Seita.2G095200, Seita.2G095800,
Seita.2G096000, Seita.2G096300, Seita.2G096400, Seita.2G096700, Seita.2G097100, Seita.2G098300, Seita.2G099600, Seita.2G100800, Seita.2G103200, Seita.2G104900, Seita.2G105900, Seita.2G106100, Seita.2G108200, Seita.2G108500, Seita.2G108800, Seita.2G108900, Seita.2G109500, Seita.2G109900, Seita.2G110100, Seita.2G111400, Seita.2G111700, Seita.2G112000, Seita.2G113600, Seita.2G113800, Seita.2G114800,
Seita.2G115000, Seita.2G115200, Seita.2G115800, Seita.2G115900, Seita.2G116000, Seita.2G116400, Seita.2G117100, Seita.2G117800, Seita.2G118500, Seita.2G119100, Seita.2G120400, Seita.2G120700, Seita.2G120900, Seita.2G121200, Seita.2G121500, Seita.2G123100, Seita.2G123200, Seita.2G123400, Seita.2G123900, Seita.2G124700, Seita.2G125400, Seita.2G125900, Seita.2G126300, Seita.2G127500, Seita.2G127900,
Seita.2G129300, Seita.2G129600, Seita.2G131200, Seita.2G131400, Seita.2G131900, Seita.2G132200, Seita.2G132800, Seita.2G132900, Seita.2G133000, Seita.2G133200, Seita.2G133300, Seita.2G134200, Seita.2G134400, Seita.2G134600, Seita.2G135600, Seita.2G135700, Seita.2G135800, Seita.2G136000, Seita.2G136300, Seita.2G136400, Seita.2G136600, Seita.2G136700, Seita.2G137000, Seita.2G138100, Seita.2G138700,
Seita.2G139100, Seita.2G139200, Seita.2G139900, Seita.2G140300, Seita.2G140400, Seita.2G140800, Seita.2G140900, Seita.2G141000, Seita.2G141500, Seita.2G143000, Seita.2G143900, Seita.2G144200, Seita.2G144900, Seita.2G145200, Seita.2G146300, Seita.2G146500, Seita.2G146600, Seita.2G147100, Seita.2G150200, Seita.2G150400, Seita.2G151500, Seita.2G152900, Seita.2G153400, Seita.2G153500, Seita.2G153900,
Seita.2G154200, Seita.2G154700, Seita.2G154800, Seita.2G157300, Seita.2G159400, Seita.2G160500, Seita.2G161000, Seita.2G161400, Seita.2G161600, Seita.2G162100, Seita.2G162900, Seita.2G163200, Seita.2G163400, Seita.2G163800, Seita.2G164100, Seita.2G164400, Seita.2G164700, Seita.2G165600, Seita.2G166700, Seita.2G167700, Seita.2G167900, Seita.2G168100, Seita.2G168400, Seita.2G170700, Seita.2G171000,
Seita.2G172200, Seita.2G172700, Seita.2G172900, Seita.2G173300, Seita.2G173700, Seita.2G173800, Seita.2G174800, Seita.2G175000, Seita.2G175300, Seita.2G175400, Seita.2G176500, Seita.2G176700, Seita.2G178100, Seita.2G179200, Seita.2G179500, Seita.2G179800, Seita.2G179900, Seita.2G180200, Seita.2G181400, Seita.2G181500, Seita.2G182000, Seita.2G182500, Seita.2G183000, Seita.2G183600, Seita.2G184000,
Seita.2G184700, Seita.2G185000, Seita.2G185300, Seita.2G186800, Seita.2G187000, Seita.2G187100, Seita.2G188500, Seita.2G188800, Seita.2G189600, Seita.2G189700, Seita.2G190000, Seita.2G190800, Seita.2G190900, Seita.2G191400, Seita.2G191800, Seita.2G191900, Seita.2G192100, Seita.2G193100, Seita.2G193700, Seita.2G194100, Seita.2G195000, Seita.2G196100, Seita.2G196500, Seita.2G196800, Seita.2G197700,
Seita.2G199100, Seita.2G199800, Seita.2G200300, Seita.2G200400, Seita.2G200500, Seita.2G201800, Seita.2G202000, Seita.2G202600, Seita.2G203000, Seita.2G203200, Seita.2G203400, Seita.2G204000, Seita.2G204300, Seita.2G204600, Seita.2G204700, Seita.2G207500, Seita.2G208600, Seita.2G208900, Seita.2G209200, Seita.2G209600, Seita.2G210700, Seita.2G213700, Seita.2G213800, Seita.2G214800, Seita.2G215300,
Seita.2G215500, Seita.2G215700, Seita.2G216500, Seita.2G217800, Seita.2G218100, Seita.2G218700, Seita.2G220100, Seita.2G220900, Seita.2G221300, Seita.2G222000, Seita.2G222100, Seita.2G224000, Seita.2G224500, Seita.2G224900, Seita.2G225100, Seita.2G225500, Seita.2G225900, Seita.2G226400, Seita.2G226800, Seita.2G227200, Seita.2G228000, Seita.2G228100, Seita.2G229500, Seita.2G229800, Seita.2G232700,
Seita.2G234200, Seita.2G234600, Seita.2G235300, Seita.2G235600, Seita.2G235900, Seita.2G236000, Seita.2G236100, Seita.2G236300, Seita.2G236800, Seita.2G237200, Seita.2G237700, Seita.2G239400, Seita.2G242000, Seita.2G242100, Seita.2G242700, Seita.2G242900, Seita.2G244000, Seita.2G244700, Seita.2G245200, Seita.2G246100, Seita.2G246700, Seita.2G250400, Seita.2G250600, Seita.2G250700, Seita.2G250900,
Seita.2G252000, Seita.2G252200, Seita.2G252400, Seita.2G252600, Seita.2G252900, Seita.2G253900, Seita.2G254600, Seita.2G255200, Seita.2G255600, Seita.2G257300, Seita.2G259500, Seita.2G259800, Seita.2G260300, Seita.2G261500, Seita.2G262300, Seita.2G263800, Seita.2G264200, Seita.2G265500, Seita.2G266600, Seita.2G266900, Seita.2G267500, Seita.2G267600, Seita.2G267800, Seita.2G267900, Seita.2G268400,
Seita.2G269000, Seita.2G269100, Seita.2G269300, Seita.2G270400, Seita.2G270600, Seita.2G271000, Seita.2G273800, Seita.2G275300, Seita.2G276900, Seita.2G277000, Seita.2G277600, Seita.2G278000, Seita.2G279600, Seita.2G279900, Seita.2G281400, Seita.2G282100, Seita.2G282200, Seita.2G282800, Seita.2G283000, Seita.2G283200, Seita.2G283300, Seita.2G283500, Seita.2G285000, Seita.2G286400, Seita.2G286800,
Seita.2G287400, Seita.2G289000, Seita.2G289200, Seita.2G289300, Seita.2G290700, Seita.2G291700, Seita.2G292200, Seita.2G292600, Seita.2G294400, Seita.2G294900, Seita.2G295100, Seita.2G295800, Seita.2G295900, Seita.2G296200, Seita.2G297000, Seita.2G297300, Seita.2G297400, Seita.2G297500, Seita.2G297600, Seita.2G298500, Seita.2G300400, Seita.2G301200, Seita.2G303300, Seita.2G303400, Seita.2G303700,
Seita.2G305200, Seita.2G305300, Seita.2G305400, Seita.2G305500, Seita.2G306900, Seita.2G308500, Seita.2G309000, Seita.2G309500, Seita.2G309600, Seita.2G309800, Seita.2G310800, Seita.2G311500, Seita.2G311700, Seita.2G312200, Seita.2G312700, Seita.2G312900, Seita.2G313500, Seita.2G313800, Seita.2G314800, Seita.2G315100, Seita.2G315500, Seita.2G318900, Seita.2G320000, Seita.2G320400, Seita.2G320500,
Seita.2G320600, Seita.2G320800, Seita.2G321000, Seita.2G321400, Seita.2G321500, Seita.2G321700, Seita.2G322300, Seita.2G323800, Seita.2G324500, Seita.2G326000, Seita.2G326600, Seita.2G327100, Seita.2G327500, Seita.2G327900, Seita.2G329900, Seita.2G330100, Seita.2G330300, Seita.2G330500, Seita.2G330600, Seita.2G331700, Seita.2G331800, Seita.2G331900, Seita.2G332300, Seita.2G332900, Seita.2G334100,
Seita.2G334200, Seita.2G334500, Seita.2G334700, Seita.2G334800, Seita.2G334900, Seita.2G335000, Seita.2G335400, Seita.2G336000, Seita.2G336500, Seita.2G337800, Seita.2G338800, Seita.2G338900, Seita.2G340000, Seita.2G340200, Seita.2G341100, Seita.2G342500, Seita.2G343900, Seita.2G344500, Seita.2G345300, Seita.2G345400, Seita.2G345800, Seita.2G346100, Seita.2G347000, Seita.2G347500, Seita.2G349100,
Seita.2G350200, Seita.2G350700, Seita.2G350800, Seita.2G351600, Seita.2G352800, Seita.2G352900, Seita.2G353100, Seita.2G353700, Seita.2G354800, Seita.2G357100, Seita.2G357800, Seita.2G358200, Seita.2G358300, Seita.2G358800, Seita.2G360100, Seita.2G360200, Seita.2G361000, Seita.2G362200, Seita.2G362300, Seita.2G363000, Seita.2G365600, Seita.2G366900, Seita.2G367700, Seita.2G369000, Seita.2G369300,
Seita.2G369500, Seita.2G370500, Seita.2G371400, Seita.2G372500, Seita.2G372600, Seita.2G373500, Seita.2G374700, Seita.2G375800, Seita.2G376200, Seita.2G376600, Seita.2G378100, Seita.2G378500, Seita.2G381800, Seita.2G382400, Seita.2G382500, Seita.2G383000, Seita.2G384000, Seita.2G384100, Seita.2G384200, Seita.2G384500, Seita.2G385900, Seita.2G386800, Seita.2G387500, Seita.2G387700, Seita.2G388500,
Seita.2G388600, Seita.2G389000, Seita.2G392000, Seita.2G392700, Seita.2G393400, Seita.2G393700, Seita.2G393900, Seita.2G395700, Seita.2G395800, Seita.2G396300, Seita.2G397400, Seita.2G397500, Seita.2G397600, Seita.2G397700, Seita.2G399400, Seita.2G399900, Seita.2G400000, Seita.2G400400, Seita.2G401200, Seita.2G402000, Seita.2G403100, Seita.2G403400, Seita.2G405700, Seita.2G407800, Seita.2G407900,
Seita.2G408700, Seita.2G409200, Seita.2G410000, Seita.2G410300, Seita.2G410700, Seita.2G411000, Seita.2G411800, Seita.2G411900, Seita.2G412300, Seita.2G412500, Seita.2G412800, Seita.2G414300, Seita.2G415100, Seita.2G415800, Seita.2G418000, Seita.2G418500, Seita.2G420100, Seita.2G420200, Seita.2G420500, Seita.2G420800, Seita.2G421700, Seita.2G422800, Seita.2G422900, Seita.2G423000, Seita.2G423500,
Seita.2G423700, Seita.2G423900, Seita.2G430700, Seita.2G430800, Seita.2G430900, Seita.2G431300, Seita.2G432000, Seita.2G432200, Seita.2G432300, Seita.2G434300, Seita.2G434800, Seita.2G434900, Seita.2G435800, Seita.2G436500, Seita.2G436700, Seita.2G437600, Seita.2G438300, Seita.2G438400, Seita.2G439400, Seita.2G439900, Seita.2G440000, Seita.2G440700, Seita.2G441100, Seita.2G441600, Seita.2G442000,
Seita.2G442100, Seita.2G442600, Seita.2G442700, Seita.2G443600, Seita.2G443700, Seita.2G444300, Seita.2G444400, Seita.2G445000, Seita.2G445100, Seita.3G000600, Seita.3G000700, Seita.3G000900, Seita.3G001200, Seita.3G001500, Seita.3G002100, Seita.3G002300, Seita.3G002500, Seita.3G002600, Seita.3G002900, Seita.3G003000, Seita.3G003100, Seita.3G003400, Seita.3G004100, Seita.3G004200, Seita.3G004300,
Seita.3G005300, Seita.3G005700, Seita.3G006000, Seita.3G006200, Seita.3G007000, Seita.3G007200, Seita.3G007600, Seita.3G007800, Seita.3G008200, Seita.3G008300, Seita.3G009600, Seita.3G009700, Seita.3G010500, Seita.3G011000, Seita.3G011200, Seita.3G011600, Seita.3G012000, Seita.3G012700, Seita.3G012800, Seita.3G013500, Seita.3G013600, Seita.3G013900, Seita.3G014100, Seita.3G014400, Seita.3G016200,
Seita.3G017100, Seita.3G017900, Seita.3G019000, Seita.3G020000, Seita.3G020100, Seita.3G020200, Seita.3G020600, Seita.3G021700, Seita.3G022000, Seita.3G022100, Seita.3G023300, Seita.3G024000, Seita.3G024800, Seita.3G025000, Seita.3G025400, Seita.3G026000, Seita.3G026200, Seita.3G028000, Seita.3G028500, Seita.3G031100, Seita.3G031800, Seita.3G032300, Seita.3G032700, Seita.3G033600, Seita.3G034300,
Seita.3G034700, Seita.3G034800, Seita.3G035300, Seita.3G035500, Seita.3G036000, Seita.3G036600, Seita.3G036900, Seita.3G037000, Seita.3G037200, Seita.3G037300, Seita.3G037500, Seita.3G038100, Seita.3G038500, Seita.3G038800, Seita.3G039100, Seita.3G039200, Seita.3G040300, Seita.3G040600, Seita.3G041200, Seita.3G041500, Seita.3G042700, Seita.3G043500, Seita.3G043900, Seita.3G044100, Seita.3G044200,
Seita.3G045300, Seita.3G045800, Seita.3G047600, Seita.3G047700, Seita.3G048000, Seita.3G048500, Seita.3G048800, Seita.3G049900, Seita.3G051000, Seita.3G051100, Seita.3G051900, Seita.3G052000, Seita.3G052100, Seita.3G052400, Seita.3G053500, Seita.3G053600, Seita.3G053800, Seita.3G054100, Seita.3G054300, Seita.3G054400, Seita.3G055300, Seita.3G056000, Seita.3G057000, Seita.3G058500, Seita.3G058900,
Seita.3G060700, Seita.3G062100, Seita.3G062200, Seita.3G062500, Seita.3G062900, Seita.3G064000, Seita.3G064100, Seita.3G064500, Seita.3G064600, Seita.3G064900, Seita.3G065000, Seita.3G065300, Seita.3G065500, Seita.3G065800, Seita.3G066100, Seita.3G067700, Seita.3G068400, Seita.3G068900, Seita.3G069300, Seita.3G069700, Seita.3G069900, Seita.3G070000, Seita.3G070200, Seita.3G070600, Seita.3G071100,
Seita.3G071300, Seita.3G072000, Seita.3G072200, Seita.3G072600, Seita.3G073100, Seita.3G073800, Seita.3G074000, Seita.3G074300, Seita.3G075300, Seita.3G075800, Seita.3G076000, Seita.3G077300, Seita.3G078100, Seita.3G078800, Seita.3G079000, Seita.3G079200, Seita.3G079300, Seita.3G079700, Seita.3G079900, Seita.3G080900, Seita.3G081000, Seita.3G081200, Seita.3G081600, Seita.3G082200, Seita.3G083800,
Seita.3G084000, Seita.3G084700, Seita.3G086500, Seita.3G086600, Seita.3G086800, Seita.3G088100, Seita.3G089000, Seita.3G089300, Seita.3G090800, Seita.3G091000, Seita.3G091400, Seita.3G091500, Seita.3G091800, Seita.3G092100, Seita.3G094700, Seita.3G095400, Seita.3G095800, Seita.3G095900, Seita.3G096300, Seita.3G097400, Seita.3G097600, Seita.3G097900, Seita.3G098500, Seita.3G099600, Seita.3G099700,
Seita.3G101600, Seita.3G102600, Seita.3G104100, Seita.3G108700, Seita.3G110700, Seita.3G113000, Seita.3G114500, Seita.3G116400, Seita.3G116600, Seita.3G117300, Seita.3G117400, Seita.3G118000, Seita.3G118600, Seita.3G119100, Seita.3G119400, Seita.3G119600, Seita.3G119800, Seita.3G119900, Seita.3G120300, Seita.3G120700, Seita.3G121700, Seita.3G122400, Seita.3G123000, Seita.3G123300, Seita.3G123900,
Seita.3G124600, Seita.3G125200, Seita.3G126100, Seita.3G126400, Seita.3G127300, Seita.3G127800, Seita.3G128000, Seita.3G128100, Seita.3G128500, Seita.3G128900, Seita.3G130800, Seita.3G130900, Seita.3G131000, Seita.3G131100, Seita.3G132700, Seita.3G133100, Seita.3G133200, Seita.3G134800, Seita.3G135200, Seita.3G136800, Seita.3G137000, Seita.3G138000, Seita.3G138400, Seita.3G140600, Seita.3G141100,
Seita.3G141300, Seita.3G141900, Seita.3G143200, Seita.3G143300, Seita.3G144500, Seita.3G146100, Seita.3G146400, Seita.3G146900, Seita.3G147800, Seita.3G148900, Seita.3G149400, Seita.3G149600, Seita.3G150400, Seita.3G150500, Seita.3G151400, Seita.3G151500, Seita.3G152400, Seita.3G152500, Seita.3G152900, Seita.3G153100, Seita.3G153800, Seita.3G155300, Seita.3G155500, Seita.3G155700, Seita.3G156700,
Seita.3G157100, Seita.3G158300, Seita.3G158500, Seita.3G159600, Seita.3G161600, Seita.3G165000, Seita.3G165300, Seita.3G168600, Seita.3G169400, Seita.3G171300, Seita.3G171800, Seita.3G173500, Seita.3G174700, Seita.3G175000, Seita.3G176300, Seita.3G176400, Seita.3G176500, Seita.3G176600, Seita.3G178100, Seita.3G178300, Seita.3G179500, Seita.3G179700, Seita.3G180300, Seita.3G181000, Seita.3G181200,
Seita.3G181300, Seita.3G181900, Seita.3G182100, Seita.3G182500, Seita.3G183500, Seita.3G183900, Seita.3G185200, Seita.3G185400, Seita.3G185500, Seita.3G186000, Seita.3G186100, Seita.3G186600, Seita.3G186700, Seita.3G187000, Seita.3G187700, Seita.3G188000, Seita.3G189100, Seita.3G190300, Seita.3G190600, Seita.3G192900, Seita.3G193600, Seita.3G194700, Seita.3G196500, Seita.3G198100, Seita.3G198200,
Seita.3G198500, Seita.3G199600, Seita.3G200600, Seita.3G202100, Seita.3G202500, Seita.3G203300, Seita.3G203600, Seita.3G203900, Seita.3G204500, Seita.3G205800, Seita.3G206400, Seita.3G206700, Seita.3G206800, Seita.3G209400, Seita.3G209900, Seita.3G212200, Seita.3G213600, Seita.3G213800, Seita.3G214200, Seita.3G215000, Seita.3G215700, Seita.3G215800, Seita.3G219100, Seita.3G219900, Seita.3G221600,
Seita.3G221700, Seita.3G222000, Seita.3G222500, Seita.3G222700, Seita.3G222900, Seita.3G223200, Seita.3G224200, Seita.3G224300, Seita.3G224600, Seita.3G224900, Seita.3G225600, Seita.3G226600, Seita.3G228000, Seita.3G228300, Seita.3G228700, Seita.3G228800, Seita.3G229100, Seita.3G229900, Seita.3G231600, Seita.3G232100, Seita.3G232800, Seita.3G235000, Seita.3G235900, Seita.3G238100, Seita.3G238200,
Seita.3G238400, Seita.3G239300, Seita.3G240100, Seita.3G240400, Seita.3G241100, Seita.3G241800, Seita.3G242700, Seita.3G244200, Seita.3G244400, Seita.3G244500, Seita.3G244600, Seita.3G246400, Seita.3G247100, Seita.3G247800, Seita.3G249400, Seita.3G249500, Seita.3G250900, Seita.3G252500, Seita.3G255600, Seita.3G256400, Seita.3G257300, Seita.3G257700, Seita.3G258700, Seita.3G259600, Seita.3G260300,
Seita.3G261600, Seita.3G262100, Seita.3G262600, Seita.3G262900, Seita.3G264700, Seita.3G265200, Seita.3G265700, Seita.3G266900, Seita.3G267000, Seita.3G267300, Seita.3G268200, Seita.3G268700, Seita.3G269800, Seita.3G270700, Seita.3G271900, Seita.3G272000, Seita.3G272200, Seita.3G272300, Seita.3G272800, Seita.3G273400, Seita.3G274500, Seita.3G274600, Seita.3G274700, Seita.3G275700, Seita.3G276500,
Seita.3G278100, Seita.3G278300, Seita.3G278400, Seita.3G278500, Seita.3G279100, Seita.3G279900, Seita.3G280300, Seita.3G280400, Seita.3G281100, Seita.3G281700, Seita.3G281900, Seita.3G282100, Seita.3G282900, Seita.3G283800, Seita.3G284400, Seita.3G284800, Seita.3G284900, Seita.3G286100, Seita.3G286500, Seita.3G286600, Seita.3G286800, Seita.3G287500, Seita.3G288200, Seita.3G288600, Seita.3G288900,
Seita.3G290300, Seita.3G291400, Seita.3G291800, Seita.3G291900, Seita.3G292300, Seita.3G292400, Seita.3G292800, Seita.3G293000, Seita.3G294700, Seita.3G295000, Seita.3G295600, Seita.3G296700, Seita.3G297400, Seita.3G298500, Seita.3G299200, Seita.3G301700, Seita.3G302100, Seita.3G302200, Seita.3G302400, Seita.3G302900, Seita.3G304800, Seita.3G305700, Seita.3G306300, Seita.3G307800, Seita.3G309100

Regulon: Seita.2G111200 targets
